Organism: Mesohalobacter halotolerans. Proteins placed by automatic annotation (unreviewed entries).

Sub-pathway: L-glutamate from L-proline
Step 2 of 2: L-glutamate gamma-semialdehyde dehydrogenase (EC 1.2.1.88). Genes: pruA (FCN74_03740, A0A4U5TWB9)
  L-glutamate 5-semialdehyde + NAD(+) + H2O = L-glutamate + NADH + 2 H(+) [RHEA:30235]

Pathway: L-proline degradation into L-glutamate (amino-acid degradation) in Mesohalobacter halotolerans.
